Pathway: Proteasome - Halorubrum ezzemoulense
KEGG pathway hezz03050
Organism: Halorubrum ezzemoulense (Prokaryotes > Archaea > Methanobacteriota > Halorubrum)
Projected from a reference pathway through KEGG orthologs, so not all of it need apply to this organism.
Class: Genetic Information Processing > Folding, sorting and degradation

Genes:
* EO776_00960: AAA family ATPase [K03420]
* EO776_11045: AAA family ATPase [K03420]
* psmA (EO776_07960): archaeal proteasome endopeptidase complex subunit alpha [K03432; EC 3.4.25.1]
* psmA (EO776_11865): archaeal proteasome endopeptidase complex subunit alpha [K03432; EC 3.4.25.1]
* psmB (EO776_04190): archaeal proteasome endopeptidase complex subunit beta [K03433; EC 3.4.25.1]
